L-arginine biosynthesis in Prochlorococcus marinus str. MIT 9313

Class: Amino-acid biosynthesis. Proteins placed by automatic annotation (unreviewed entries).

Sub-pathway: carbamoyl phosphate from bicarbonate
Step 1 of 1: carbamoyl-phosphate synthase (glutamine-hydrolyzing) (EC 6.3.5.5). Genes: carA (PMT_0653, Q7V7T2)
  hydrogencarbonate + L-glutamine + 2 ATP + H2O = carbamoyl phosphate + L-glutamate + 2 ADP + phosphate + 2 H(+) [RHEA:18633]
  L-glutamine + H2O = L-glutamate + NH4(+) [RHEA:15889]
Step 1 of 1: carbamoyl-phosphate synthase (glutamine-hydrolyzing) (EC 6.3.5.5); carbamoyl-phosphate synthase (ammonia) (EC 6.3.4.16). Genes: carB (PMT_0822, Q7V7C7)
  hydrogencarbonate + L-glutamine + 2 ATP + H2O = carbamoyl phosphate + L-glutamate + 2 ADP + phosphate + 2 H(+) [RHEA:18633]
  hydrogencarbonate + NH4(+) + 2 ATP = carbamoyl phosphate + 2 ADP + phosphate + 2 H(+) [RHEA:18029]
